Sphingolipid metabolism in Musa balbisiana

Class: Lipid metabolism. Proteins placed by automatic annotation (unreviewed entries).

Member: serine C-palmitoyltransferase (EC 2.3.1.50). Genes: C4D60_Mb09t25510 (A0A4S8IJ41), C4D60_Mb06t07200 (A0A4S8ILA0), C4D60_Mb06t16950 (A0A4S8INL2), C4D60_Mb10t17720 (A0A4S8IYS2), C4D60_Mb07t01490 (A0A4S8JE13), C4D60_Mb07t21780 (A0A4S8JJ04), C4D60_Mb01t02360 (A0A4V4H727)
  L-serine + hexadecanoyl-CoA + H(+) = 3-oxosphinganine + CO2 + CoA [RHEA:14761]
Other members. Genes: C4D60_Mb05t27110 (A0A4S8JZ78), C4D60_Mb08t01160 (A0A4S8K0L4)
